Transport in Paenibacillus bovis BD3526
Subsystem of EMBL GEMs Paenibacillus bovis BD3526, a genome-scale metabolic model of Paenibacillus bovis BD3526. It holds 116 reactions and 146 genes.
The model file names no subsystems; reactions are grouped by the subsystem or pathway that their identifiers have in BiGG, VMH, KEGG or MetaCyc, so a group may be only a fragment of its pathway.

reaction | equation | compartment | EC | gene rule | PMID
2  hydroxymethyl phenol transport inout via proton symport | H+ [extracellular space] + 2 Hydroxymethyl phenol [extracellular space] ⇌ H+ [cytosol] + 2 Hydroxymethyl phenol [cytosol] | several | - | - | -
2 Phosphoglycolate transport inout via proton symport | H+ [extracellular space] + 2-Phosphoglycolate [extracellular space] ⇌ 2-Phosphoglycolate [cytosol] + H+ [cytosol] | several | - | - | -
3  AMP transport inout via proton symport | 3'-AMP [extracellular space] + H+ [extracellular space] ⇌ H+ [cytosol] + 3'-AMP [cytosol] | several | - | - | -
3  CMP transport in via proton symport | 3'-cmp [extracellular space] + H+ [extracellular space] ⇌ H+ [cytosol] + 3'-cmp [cytosol] | several | - | - | -
Guanosine 3  phsophate transport inout via proton symport | 3'-GMP [extracellular space] + H+ [extracellular space] ⇌ H+ [cytosol] + 3'-GMP [cytosol] | several | - | - | -
3  UMP transport in via proton symport | 3'-UMP [extracellular space] + H+ [extracellular space] ⇌ H+ [cytosol] + 3'-UMP [cytosol] | several | - | - | -
5 Methylthio D ribose transport inout via proton symport | 5-Methylthio-D-ribose [extracellular space] + H+ [extracellular space] ⇌ 5-Methylthio-D-ribose [cytosol] + H+ [cytosol] | several | - | - | -
L arabinitol transport via passive diffusion | L Arabinitol [extracellular space] ⇌ L Arabinitol [cytosol] | several | - | - | -
N-Acetyl-D-glucosamine transport via PEP:Pyr PTS | Phosphoenolpyruvate [cytosol] + N-Acetyl-D-glucosamine [extracellular space] → N-Acetyl-D-glucosamine 6-phosphate [cytosol] + Pyruvate [cytosol] | several | - | WP_017813500.1 and WP_060530927.1 and WP_060536069.1 | -
Agmatine/putrescine antiporter (periplasm) | Putrescine [cytosol] + Agmatine [periplasm] ⇌ Agmatine [cytosol] + Putrescine [periplasm] | several | - | WP_060535221.1 | -
L-arabinose transport via ABC system | ATP [cytosol] + H2O [cytosol] + L-Arabinose [extracellular space] → ADP [cytosol] + L-Arabinose [cytosol] + H+ [cytosol] + Phosphate [cytosol] | several | 3.6.3.17 | WP_060532034.1 or (WP_060531851.1 and WP_060534620.1 and WP_060534626.1) | -
L-arabinose transport via proton symport | L-Arabinose [extracellular space] + H+ [extracellular space] ⇌ L-Arabinose [cytosol] + H+ [cytosol] | several | - | WP_060536502.1 | -
Arbutin transport via PEPPyr PTS | Phosphoenolpyruvate [cytosol] + Arbutin [extracellular space] → Arbutin 6-phosphate [cytosol] + Pyruvate [cytosol] | several | - | WP_017813500.1 and WP_060534905.1 and WP_060536069.1 | -
Beta Alanine transport in via proton symport | Beta-Alanine [extracellular space] + H+ [extracellular space] → Beta-Alanine [cytosol] + H+ [cytosol] | several | - | WP_060536001.1 | -
Butanesulfonate transport via ABC system | ATP [cytosol] + H2O [cytosol] + Butanesulfonate [extracellular space] → ADP [cytosol] + H+ [cytosol] + Phosphate [cytosol] + Butanesulfonate [cytosol] | several | - | - | -
Calcium efflux  via ABC system | ATP [cytosol] + Calcium [cytosol] + H2O [cytosol] → ADP [cytosol] + H+ [cytosol] + Phosphate [cytosol] + Calcium [extracellular space] | several | 3.6.3, 3.6.3.8 | WP_060534844.1 | -
Calcium transport inout via proton antiporter | Calcium [cytosol] + H+ [extracellular space] ⇌ H+ [cytosol] + Calcium [extracellular space] | several | - | WP_060535724.1 | -
Cadmium transport out via ABC system | ATP [cytosol] + Cadmium [cytosol] + H2O [cytosol] → ADP [cytosol] + H+ [cytosol] + Phosphate [cytosol] + Cadmium [extracellular space] | several | 3.6.3.46 | WP_060535258.1 | -
Cadminum transport out via antiport | Cadmium [cytosol] + H+ [extracellular space] + Potassium [extracellular space] → H+ [cytosol] + Potassium [cytosol] + Cadmium [extracellular space] | several | - | WP_060535263.1 | -
Cellobiose transport via PEP:Pyr PTS | Phosphoenolpyruvate [cytosol] + Cellobiose [extracellular space] → Pyruvate [periplasm] + 6pgg c [cytosol] | several | - | - | -
Choline transport via ABC system | ATP [cytosol] + H2O [cytosol] + Choline [extracellular space] → ADP [cytosol] + Choline [cytosol] + H+ [cytosol] + Phosphate [cytosol] | several | - | WP_060534989.1 and WP_060534990.1 | -
Choline sulfate transport in via ABC system | ATP [cytosol] + H2O [cytosol] + Choline sulfate [extracellular space] → ADP [cytosol] + H+ [cytosol] + Phosphate [cytosol] + Choline sulfate [cytosol] | several | - | - | -
L-carnitine transport via ABC system | ATP [cytosol] + H2O [cytosol] + L-Carnitine [extracellular space] → ADP [cytosol] + L-Carnitine [cytosol] + H+ [cytosol] + Phosphate [cytosol] | several | - | WP_060534989.1 and WP_060534990.1 | -
Chromate transport out via proton antiport | H+ [extracellular space] + Chromate [cytosol] → H+ [cytosol] + Chromate [extracellular space] | several | - | WP_060532293.1 or WP_060536643.1 | -
Copper export via ATPase | ATP [cytosol] + Cu2+ [cytosol] + H2O [cytosol] → ADP [cytosol] + H+ [cytosol] + Phosphate [cytosol] + Cu2+ [extracellular space] | several | 3.6.3.4 | WP_060532146.1 or WP_082472115.1 | -
Cytidine transport in via proton symport | Cytidine [extracellular space] + H+ [extracellular space] → Cytidine [cytosol] + H+ [cytosol] | several | - | WP_060536036.1 | -
Diacetyl transport out via proton antiport | H+ [extracellular space] + Diacetyl [cytosol] → H+ [cytosol] + Diacetyl [extracellular space] | several | - | - | -
D-alanine transport via proton symport | D-Alanine [extracellular space] + H+ [extracellular space] ⇌ D-Alanine [cytosol] + H+ [cytosol] | several | - | WP_060531565.1 or WP_060534687.1 | -
Dodecanoate transport via proton symport | Dodecanoate (n-C12:0) [periplasm] + H+ [periplasm] → Dodecanoate (n-C12:0) [cytosol] + H+ [cytosol] | several | - | - | -
Dextrin transport in via proton symport | H+ [extracellular space] + Dextrin [extracellular space] → H+ [cytosol] + Dextrin [cytosol] | several | - | - | -
Dipeptide transport via ABC system  cgly | ATP [cytosol] + H2O [cytosol] + Cys-Gly [extracellular space] → ADP [cytosol] + Cys-Gly [cytosol] + H+ [cytosol] + Phosphate [cytosol] | several | - | WP_060535356.1 and WP_060535799.1 and WP_060535800.1 and WP_060535801.1 | -
D-serine transport via proton symport | H+ [extracellular space] + D-Serine [extracellular space] ⇌ H+ [cytosol] + D-Serine [cytosol] | several | - | WP_060531565.1 or WP_060534687.1 | -
Ethanesulfonate transport via ABC system | ATP [cytosol] + H2O [cytosol] + Ethanesulfonate [extracellular space] → ADP [cytosol] + H+ [cytosol] + Phosphate [cytosol] + Ethanesulfonate [cytosol] | several | - | - | -
Iron (II) transport via ABC system | ATP [cytosol] + H2O [cytosol] + Fe2+ [extracellular space] → ADP [cytosol] + Fe2+ [cytosol] + H+ [cytosol] + Phosphate [cytosol] | several | - | WP_017810990.1 or WP_060532108.1 or WP_060536131.1 or (WP_060533088.1 and WP_060533090.1 and WP_060536678.1) | -
Ferric iron uptake, plasma membrane | Fe3+ [extracellular space] → Fe3+ [cytosol] | several | - | WP_060536193.1 and WP_060536194.1 and WP_060536865.1 | -
Formate transport in via proton symport | Formate [extracellular space] + H+ [extracellular space] → Formate [cytosol] + H+ [cytosol] | several | - | WP_060530699.1 | -
D-fructose transport via PEP:Pyr PTS | Phosphoenolpyruvate [cytosol] + D-Fructose [extracellular space] → D-Fructose 1-phosphate [cytosol] + Pyruvate [cytosol] | several | - | WP_060534089.1 or (WP_017813500.1 and WP_060534089.1 and WP_060536069.1) | -
Fumarate reversible transport via symport | Fumarate [extracellular space] + H+ [extracellular space] ⇌ Fumarate [cytosol] + H+ [cytosol] | several | - | WP_060536025.1 | -
D-glucosamine transport via PEP:Pyr PTS | Phosphoenolpyruvate [cytosol] + D-Glucosamine [extracellular space] → D-Glucosamine 6-phosphate [cytosol] + Pyruvate [cytosol] | several | - | WP_017813500.1 and WP_060535736.1 and WP_060536069.1 | -
D gluconate transport via proton symport | H+ [extracellular space] + D Gluconate [extracellular space] → H+ [cytosol] + D Gluconate [cytosol] | several | - | - | -
D-glucose transport via PEP:Pyr PTS | Phosphoenolpyruvate [cytosol] + D-Glucose [extracellular space] → D-Glucose 6-phosphate [cytosol] + Pyruvate [cytosol] | several | - | (WP_060531992.1 and WP_060535736.1) or (WP_017813500.1 and WP_060536069.1 and WP_060536070.1) | -
D-glucuronate transport via proton symport, reversible | D-Glucuronate [extracellular space] + H+ [extracellular space] ⇌ D-Glucuronate [cytosol] + H+ [cytosol] | several | - | WP_060530902.1 | -
L-glutamine transport via ABC system | ATP [cytosol] + H2O [cytosol] + L-Glutamine [extracellular space] → ADP [cytosol] + L-Glutamine [cytosol] + H+ [cytosol] + Phosphate [cytosol] | several | 3.6.3.21 | (WP_060536027.1 and WP_060536028.1 and WP_060536851.1) or (WP_046225514.1 and WP_060533577.1 and WP_060533582.1 and WP_082472170.1) | -
L-glutamate transport via ABC system | ATP [cytosol] + H2O [cytosol] + L-Glutamate [extracellular space] → ADP [cytosol] + L-Glutamate [cytosol] + H+ [cytosol] + Phosphate [cytosol] | several | 3.6.3.21 | WP_060535301.1 and WP_060536804.1 | -
Glucan transport via ATP transporter | ATP [cytosol] + H2O [cytosol] + Beta-1,3/1,4-glucan (Barley, n=6, Glc beta1->3,4 Glc) [extracellular space] → ADP [cytosol] + H+ [cytosol] + Phosphate [cytosol] + Beta-1,3/1,4-glucan (Barley, n=6, Glc beta1->3,4 Glc) [cytosol] | several | - | - | -
Glucan transport via ATP transporter | ATP [cytosol] + H2O [cytosol] + Beta-1,3/1,4-glucan (Barley, n=4, Glc beta1->3,4 Glc) [extracellular space] → ADP [cytosol] + H+ [cytosol] + Phosphate [cytosol] + Beta-1,3/1,4-glucan (Barley, n=4, Glc beta1->3,4 Glc) [cytosol] | several | - | - | -
Na+/glutamate symport | L-Glutamate [extracellular space] + Sodium [extracellular space] → L-Glutamate [cytosol] + Sodium [cytosol] | several | - | WP_060533620.1 | -
Glycine betaine transport via ABC system | ATP [cytosol] + H2O [cytosol] + Glycine betaine [extracellular space] → ADP [cytosol] + Glycine betaine [cytosol] + H+ [cytosol] + Phosphate [cytosol] | several | - | (WP_060534989.1 and WP_060534990.1) or (WP_060533484.1 and WP_060533485.1 and WP_060533487.1) | -
Glycine betaine transport via proton symport, reversible | Glycine betaine [extracellular space] + H+ [extracellular space] ⇌ Glycine betaine [cytosol] + H+ [cytosol] | several | - | WP_060534639.1 | -
Sn-Glycerol 3-phosphate transport via ABC system | ATP [cytosol] + H2O [cytosol] + Glycerol 3-phosphate [extracellular space] → ADP [cytosol] + Glycerol 3-phosphate [cytosol] + H+ [cytosol] + Phosphate [cytosol] | several | 3.6.3.20 | (WP_060535016.1 and WP_060535017.1 and WP_087071314.1) or (WP_017812079.1 and WP_060531859.1 and WP_060534921.1 and WP_060536770.1) | -
Hexadecanoate transport via proton symport | H+ [periplasm] + Hexadecanoate (n-C16:0) [periplasm] → H+ [cytosol] + Hexadecanoate (n-C16:0) [cytosol] | several | - | WP_060536560.1 | -
Hexanesulfonate transport via ABC system | ATP [cytosol] + H2O [cytosol] + Hexanesulfonate [extracellular space] → ADP [cytosol] + H+ [cytosol] + Phosphate [cytosol] + Hexanesulfonate [cytosol] | several | - | - | -
Mercury transport | Hg2+ [extracellular space] ⇌ Hg2+ [cytosol] | several | - | WP_060536634.1 | -
L histidine reversible transport via proton symport | H+ [extracellular space] + L-Histidine [extracellular space] ⇌ H+ [cytosol] + L-Histidine [cytosol] | several | - | WP_060533676.1 or WP_060536001.1 | -
Hydroquinone transport inout via proton symport | H+ [extracellular space] + Hydroquinone [extracellular space] ⇌ H+ [cytosol] + Hydroquinone [cytosol] | several | - | - | -
L isoleucine reversible transport via proton symport | H+ [extracellular space] + L-Isoleucine [extracellular space] ⇌ H+ [cytosol] + L-Isoleucine [cytosol] | several | - | WP_082472243.1 | -
Inositol transport in via proton symport | H+ [extracellular space] + Myo-Inositol [extracellular space] ⇌ H+ [cytosol] + Myo-Inositol [cytosol] | several | - | WP_060534643.1 | -
Isethionate transport via ABC system | ATP [cytosol] + H2O [cytosol] + Isethionate [extracellular space] → ADP [cytosol] + H+ [cytosol] + Phosphate [cytosol] + Isethionate [cytosol] | several | - | - | -
Potassium ABC transporter | ATP [cytosol] + H2O [cytosol] + Potassium [extracellular space] → ADP [cytosol] + H+ [cytosol] + Potassium [cytosol] + Phosphate [cytosol] | several | 3.6.3.12 | WP_060534930.1 and WP_082472223.1 and WP_082472224.1 | -
Potassium transport via uniport (facilitated diffusion) | Potassium [extracellular space] → Potassium [cytosol] | several | - | WP_060532975.1 | -
Lactose transport via PEP:Pyr PTS | Phosphoenolpyruvate [cytosol] + Lactose [extracellular space] → Pyruvate [cytosol] + Lactose-6-phosphate [cytosol] | several | - | - | -
Lactose transport via ABC system (import) | ATP [cytosol] + H2O [cytosol] + Lactose [extracellular space] → ADP [cytosol] + H+ [cytosol] + Lactose [cytosol] + Phosphate [cytosol] | several | - | WP_046216329.1 and WP_060536657.1 and WP_060536658.1 | -
L leucine reversible transport via proton symport | H+ [extracellular space] + L-Leucine [extracellular space] ⇌ H+ [cytosol] + L-Leucine [cytosol] | several | - | WP_082472243.1 | -
L LACt3 | L-Lactate [cytosol] + H+ [extracellular space] → H+ [cytosol] + L-Lactate [extracellular space] | several | - | WP_060535194.1 | -
Laminoribiose transport via ABC-transporter | ATP [cytosol] + H2O [cytosol] + Laminaribiose [extracellular space] → ADP [cytosol] + H+ [cytosol] + Phosphate [cytosol] + Laminaribiose [cytosol] | several | - | - | -
L lysine transport out via proton antiport reversible | L-Lysine [cytosol] + H+ [extracellular space] → H+ [cytosol] + L-Lysine [extracellular space] | several | - | WP_060531465.1 or WP_060533138.1 | -
L malate reversible transport via proton symport | H+ [extracellular space] + L-Malate [extracellular space] ⇌ H+ [cytosol] + L-Malate [cytosol] | several | - | WP_060536025.1 | -
Malate transport via diffusion (periplasm to cytosol) | H+ [periplasm] + L-Malate [periplasm] ⇌ H+ [cytosol] + L-Malate [cytosol] | several | - | - | -
Maltose transport via ABC system | ATP [cytosol] + H2O [cytosol] + Maltose [extracellular space] → ADP [cytosol] + H+ [cytosol] + Maltose [cytosol] + Phosphate [cytosol] | several | 3.6.3.19 | (WP_060530959.1 and WP_060530961.1 and WP_060532371.1) or (WP_060531123.1 and WP_060534921.1 and WP_060536770.1) or (WP_017812079.1 and WP_060531859.1 and WP_060534921.1 and WP_060536770.1) | -
MALTHPabc | ATP [cytosol] + H2O [cytosol] + Maltoheptaose [extracellular space] → ADP [cytosol] + H+ [cytosol] + Maltoheptaose [cytosol] + Phosphate [cytosol] | several | - | - | -
D-mannose transport via PEP:Pyr PTS | Phosphoenolpyruvate [cytosol] + D-Mannose [extracellular space] → D-Mannose 6-phosphate [cytosol] + Pyruvate [cytosol] | several | - | WP_017813500.1 and WP_060534788.1 and WP_060536069.1 | -
Mannotetraose transport via ABC transporter | ATP [cytosol] + H2O [cytosol] + Mannotetraose [extracellular space] → ADP [cytosol] + H+ [cytosol] + Phosphate [cytosol] + Mannotetraose [cytosol] | several | - | - | -
L-methionine transport via ABC system | ATP [cytosol] + H2O [cytosol] + L-Methionine [extracellular space] → ADP [cytosol] + H+ [cytosol] + L-Methionine [cytosol] + Phosphate [cytosol] | several | - | (WP_060533014.1 and WP_060536271.1 and WP_060536273.1) or (WP_060536271.1 and WP_060536272.1 and WP_060536273.1) or (WP_060534974.1 and WP_060534975.1 and WP_060534976.1 and WP_087071310.1) | -
L methionine S oxide transport via ABC system | ATP [cytosol] + H2O [cytosol] + L Methionine S oxide [extracellular space] → ADP [cytosol] + H+ [cytosol] + Phosphate [cytosol] + L Methionine S oxide [cytosol] | several | - | (WP_060536271.1 and WP_060536272.1 and WP_060536273.1) or (WP_060534974.1 and WP_060534975.1 and WP_060534976.1 and WP_087071310.1) | -
Magnesium transport in/out via permease (no H+) | Magnesium [extracellular space] → Magnesium [cytosol] | several | - | WP_017811338.1 or WP_060532092.1 or WP_060532749.1 | -
Manganese transport via ABC system | ATP [cytosol] + H2O [cytosol] + Mn2+ [extracellular space] → ADP [cytosol] + H+ [cytosol] + Mn2+ [cytosol] + Phosphate [cytosol] | several | 3.6.3.35 | WP_060536279.1 and WP_060536280.1 and WP_060536281.1 and WP_082472300.1 | -
Mannitol transport via PEP:Pyr PTS | Phosphoenolpyruvate [cytosol] + D-Mannitol [extracellular space] → D-Mannitol 1-phosphate [cytosol] + Pyruvate [cytosol] | several | - | - | -
Manganese transport in via proton symport | H+ [extracellular space] + Mn2+ [extracellular space] → H+ [cytosol] + Mn2+ [cytosol] | several | - | WP_060536187.1 | -
Molybdate transport via ABC system | ATP [cytosol] + H2O [cytosol] + Molybdate [extracellular space] → ADP [cytosol] + H+ [cytosol] + Molybdate [cytosol] + Phosphate [cytosol] | several | 3.6.3.29 | WP_060535471.1 and WP_060535472.1 and WP_082472257.1 | -
Ammonia ireversible transport (periplasm) | H+ [periplasm] + Ammonium [periplasm] → H+ [cytosol] + Ammonium [cytosol] | several | - | WP_060534177.1 | -
Nickel transport via ABC system | ATP [cytosol] + H2O [cytosol] + Nickel [extracellular space] → ADP [cytosol] + H+ [cytosol] + Nickel [cytosol] + Phosphate [cytosol] | several | 3.6.3.24 | WP_060532359.1 and WP_060532801.1 and WP_060532802.1 and WP_060533257.1 and WP_060533259.1 | -
Nitrate transport in via proton symport | H+ [extracellular space] + Nitrate [extracellular space] → H+ [cytosol] + Nitrate [cytosol] | several | - | WP_060533329.1 | -
O-antigen unit (O5) translocase | H+ [periplasm] + Undecaprenyl diphosphate galactose-rhamnose-mannose-abequose-acetyl [cytosol] → H+ [cytosol] + Undecaprenyl diphosphate galactose-rhamnose-mannose-abequose-acetyl [periplasm] | several | - | - | -
O-antigen unit (O5) translocase | Undecaprenyl diphosphate galactose-rhamnose-mannose-abequose-acetyl [periplasm] → Undecaprenyl diphosphate galactose-rhamnose-mannose-abequose-acetyl [extracellular space] | several | - | - | -
Octadecanoate transport via proton symport | H+ [periplasm] + Octadecanoate (n-C18:0) [periplasm] → H+ [cytosol] + Octadecanoate (n-C18:0) [cytosol] | several | - | - | -
Octadecenoate transport via proton symport | H+ [periplasm] + Octadecenoate (n-C18:1) [periplasm] → H+ [cytosol] + Octadecenoate (n-C18:1) [cytosol] | several | - | - | -
Ornithine transport in via proton symport | H+ [extracellular space] + L Ornithine [extracellular space] → H+ [cytosol] + L Ornithine [cytosol] | several | - | WP_060531288.1 | -
Phosphate transport via ABC system | ATP [cytosol] + H2O [cytosol] + Phosphate [extracellular space] → ADP [cytosol] + H+ [cytosol] + 2 Phosphate [cytosol] | several | 3.6.3.27 | WP_060534010.1 or (WP_060530769.1 and WP_060530771.1 and WP_060530773.1 and WP_060530775.1 and WP_060534010.1) | -
L-proline transport via ABC system | ATP [cytosol] + H2O [cytosol] + L-Proline [extracellular space] → ADP [cytosol] + H+ [cytosol] + Phosphate [cytosol] + L-Proline [cytosol] | several | - | WP_060534989.1 and WP_060534990.1 | -
Raffinose transport in via proton symport | H+ [extracellular space] + Raffinose [extracellular space] → H+ [cytosol] + Raffinose [cytosol] | several | - | - | -
Salicin transport via PEP:Pyr PTS | Phosphoenolpyruvate [cytosol] + Salicin [extracellular space] → Pyruvate [cytosol] + Salicin 6-phosphate [cytosol] | several | - | WP_017813500.1 and WP_060534905.1 and WP_060536069.1 | -
L serine reversible transport via proton symport | H+ [extracellular space] + L-Serine [extracellular space] ⇌ H+ [cytosol] + L-Serine [cytosol] | several | - | WP_060531565.1 or WP_060534687.1 | -
Sulfate transport in via proton symport | H+ [extracellular space] + Sulfate [extracellular space] → H+ [cytosol] + Sulfate [cytosol] | several | - | WP_060530724.1 | -
Spermidine transport via ABC system | ATP [cytosol] + H2O [cytosol] + Spermidine [extracellular space] → ADP [cytosol] + H+ [cytosol] + Phosphate [cytosol] + Spermidine [cytosol] | several | 3.6.3.31 | WP_046227475.1 and WP_046227476.1 and WP_060531131.1 and WP_060531134.1 | -
Sulfur diffusion | Sulfur [extracellular space] ⇌ Sulfur [cytosol] | several | - | none (spontaneous) | -
Sucrose transport via PEP:Pyr PTS | Phosphoenolpyruvate [cytosol] + Sucrose [extracellular space] → Pyruvate [cytosol] + Sucrose 6-phosphate [cytosol] | several | - | WP_017813500.1 and WP_060532612.1 and WP_060536069.1 | -
Sucrose ABC transporter (periplasm) | ATP [cytosol] + H2O [cytosol] + Sucrose [periplasm] → ADP [cytosol] + H+ [cytosol] + Phosphate [cytosol] + Sucrose [cytosol] | several | - | WP_060531205.1 and WP_060531207.1 and WP_060532867.1 and WP_060536598.1 | -
Sulfoacetate transport via ABC system | ATP [cytosol] + H2O [cytosol] + Sulfoacetate [extracellular space] → ADP [cytosol] + H+ [cytosol] + Phosphate [cytosol] + Sulfoacetate [cytosol] | several | - | - | -
Thymidine transport in via proton symport | H+ [extracellular space] + Thymidine [extracellular space] → H+ [cytosol] + Thymidine [cytosol] | several | - | WP_060536036.1 | -
Trehalose transport via PEP:Pyr PTS | Phosphoenolpyruvate [cytosol] + Trehalose [extracellular space] → Pyruvate [cytosol] + Alpha,alpha'-Trehalose 6-phosphate [cytosol] | several | 2.7.1.69 | WP_017813500.1 and WP_060532897.1 and WP_060536069.1 | -
Uracil transport in via proton symport | H+ [extracellular space] + Uracil [extracellular space] → H+ [cytosol] + Uracil [cytosol] | several | - | WP_060536114.1 | -
Urate permease | H+ [extracellular space] + Urate [extracellular space] ⇌ H+ [cytosol] + Urate [cytosol] | several | - | WP_060531258.1 or WP_060533094.1 | -
L valine reversible transport via proton symport | H+ [extracellular space] + L-Valine [extracellular space] ⇌ H+ [cytosol] + L-Valine [cytosol] | several | - | WP_082472243.1 | -
Xanthine transport in via proton symport | H+ [extracellular space] + Xanthine [extracellular space] → H+ [cytosol] + Xanthine [cytosol] | several | - | WP_060531258.1 | -
Xylotriose ABC transport | ATP [cytosol] + H2O [cytosol] + Xylotriose [extracellular space] → ADP [cytosol] + H+ [cytosol] + Phosphate [cytosol] + Xylotriose [cytosol] | several | - | - | -
D-xylose transport via ABC system | ATP [cytosol] + H2O [cytosol] + D-Xylose [extracellular space] → ADP [cytosol] + H+ [cytosol] + Phosphate [cytosol] + D-Xylose [cytosol] | several | - | WP_060533291.1 and WP_060535070.1 and WP_064505666.1 | -
Oligo-xylan ABC transport | ATP [cytosol] + H2O [cytosol] + Xylan (4 backbone units, 1 glcur side chain) [extracellular space] → ADP [cytosol] + H+ [cytosol] + Phosphate [cytosol] + Xylan (4 backbone units, 1 glcur side chain) [cytosol] | several | - | - | -
Xylobiose ABC transport | ATP [cytosol] + H2O [cytosol] + Xylobiose [extracellular space] → ADP [cytosol] + H+ [cytosol] + Phosphate [cytosol] + Xylobiose [cytosol] | several | - | - | -
Cobalt transport via ABC system | ATP [cytosol] + H2O [cytosol] + Co2+ [extracellular space] → ADP [cytosol] + Co2+ [cytosol] + H+ [cytosol] + Phosphate [cytosol] | several | - | WP_060531335.1 and WP_060531337.1 | -
Cobalt (Co+2) transport via diffusion (extracellular to cytoplasm) | Co2+ [cytosol] ⇌ Co2+ [extracellular space] | several | - | WP_017811338.1 | -
Nitrite transport in via proton symport, reversible | H+ [extracellular space] + Nitrite [extracellular space] ⇌ H+ [cytosol] + Nitrite [cytosol] | several | - | WP_060532134.1 or WP_060534237.1 | -
Nitrite transport out via proton antiport | Nitrite [cytosol] + H+ [extracellular space] → H+ [cytosol] + Nitrite [extracellular space] | several | - | WP_060532134.1 or WP_060535231.1 | -
D-ribose transport via ABC system | ATP [cytosol] + H2O [cytosol] + D-Ribose [extracellular space] → ADP [cytosol] + H+ [cytosol] + Phosphate [cytosol] + D-Ribose [cytosol] | several | 3.6.3.17 | WP_017811759.1 and WP_060532839.1 and WP_060532841.1 and WP_060532844.1 | -
D ribose transport out via ABC system | ATP [cytosol] + H2O [cytosol] + D-Ribose [cytosol] → ADP [cytosol] + H+ [cytosol] + Phosphate [cytosol] + D-Ribose [extracellular space] | several | - | WP_017811759.1 and WP_060532839.1 and WP_060532841.1 and WP_060532844.1 | -
Zinc transport out via antiport | Zinc [cytosol] + H+ [extracellular space] + Potassium [extracellular space] → H+ [cytosol] + Potassium [cytosol] + Zinc [extracellular space] | several | - | WP_060535263.1 | -
Zinc transport via ABC system | ATP [cytosol] + H2O [cytosol] + Zinc [extracellular space] → ADP [cytosol] + H+ [cytosol] + Phosphate [cytosol] + Zinc [cytosol] | several | 3.6.3.5 | WP_060534832.1 and WP_060534833.1 and WP_060534834.1 | -

Genes: WP_017813500.1, WP_060530927.1, WP_060536069.1, WP_060535221.1, WP_060532034.1, WP_060531851.1, WP_060534620.1, WP_060534626.1, WP_060536502.1, WP_060534905.1, WP_060536001.1, WP_060534844.1, WP_060535724.1, WP_060535258.1, WP_060535263.1, WP_060534989.1, WP_060534990.1, WP_060531335.1, WP_060531337.1, WP_017811338.1, WP_060532293.1, WP_060536643.1, WP_060532146.1, WP_082472115.1, WP_060536036.1, WP_060531565.1, WP_060534687.1, WP_060535356.1, WP_060535799.1, WP_060535800.1, WP_060535801.1, WP_017810990.1, WP_060532108.1, WP_060536131.1, WP_060533088.1, WP_060533090.1, WP_060536678.1, WP_060536193.1, WP_060536194.1, WP_060536865.1, WP_060530699.1, WP_060534089.1, WP_060536025.1, WP_060535736.1, WP_060531992.1, WP_060536070.1, WP_060530902.1, WP_060536027.1, WP_060536028.1, WP_060536851.1, WP_046225514.1, WP_060533577.1, WP_060533582.1, WP_082472170.1, WP_060535301.1, WP_060536804.1, WP_060533620.1, WP_060533484.1, WP_060533485.1, WP_060533487.1, WP_060534639.1, WP_060535016.1, WP_060535017.1, WP_087071314.1, WP_017812079.1, WP_060531859.1, WP_060534921.1, WP_060536770.1, WP_060536560.1, WP_060536634.1, WP_060533676.1, WP_082472243.1, WP_060534643.1, WP_060534930.1, WP_082472223.1, WP_082472224.1, WP_060532975.1, WP_046216329.1, WP_060536657.1, WP_060536658.1, WP_060535194.1, WP_060531465.1, WP_060533138.1, WP_060530959.1, WP_060530961.1, WP_060532371.1, WP_060531123.1, WP_060534788.1, WP_060533014.1, WP_060536271.1, WP_060536273.1, WP_060536272.1, WP_060534974.1, WP_060534975.1, WP_060534976.1, WP_087071310.1, WP_060532092.1, WP_060532749.1, WP_060536279.1, WP_060536280.1, WP_060536281.1, WP_082472300.1, WP_060536187.1, WP_060535471.1, WP_060535472.1, WP_082472257.1, WP_060534177.1, WP_060532359.1, WP_060532801.1, WP_060532802.1, WP_060533257.1, WP_060533259.1, WP_060532134.1, WP_060534237.1, WP_060535231.1, WP_060533329.1, WP_060531288.1, WP_060534010.1, WP_060530769.1, WP_060530771.1, WP_060530773.1, WP_060530775.1, WP_017811759.1, WP_060532839.1, WP_060532841.1, WP_060532844.1, WP_060530724.1, WP_046227475.1, WP_046227476.1, WP_060531131.1, WP_060531134.1, WP_060532612.1, WP_060531205.1, WP_060531207.1, WP_060532867.1, WP_060536598.1, WP_060532897.1, WP_060536114.1, WP_060531258.1, WP_060533094.1, WP_060533291.1, WP_060535070.1, WP_064505666.1, WP_060534832.1, WP_060534833.1, WP_060534834.1